Benzoxazinoid biosynthesis in Psychrobacter cryohalolentis (strain K5)
Subsystem of Path2Models BMID000000141879, a genome-scale metabolic model of Psychrobacter cryohalolentis (strain K5). It holds 1 reaction and 4 genes.
The model assigns no subsystems; reactions are grouped by the KEGG pathway of their KEGG reaction, so a group may be only a fragment of its pathway. Arrows are two-way because the pipeline did not curate directions.

- indole + D-glyceraldehyde 3-phosphate ⇌ (1S,2R)-1-C-(indol-3-yl)glycerol 3-phosphate(2-) in the intracellular. (1S,2R)-1-C-(indol-3-yl)glycerol 3-phosphate D-glyceraldehyde-3-phosphate-lyase (EC 4.1.2.8, 4.2.1.20), encoded by trpA or MetaCyc_GHE9_205_MONOMER or MetaCyc_GHE9_483_MONOMER or MetaCyc_GHE9_484_MONOMER.

Genes: trpA, MetaCyc_GHE9_205_MONOMER, MetaCyc_GHE9_483_MONOMER, MetaCyc_GHE9_484_MONOMER